Organism: Prevotella micans F0438. Proteins placed by automatic annotation (unreviewed entries).

Sub-pathway: UDP-alpha-D-glucuronate from UDP-alpha-D-glucose
Step 1 of 1: UDP-glucose 6-dehydrogenase (EC 1.1.1.22). Genes: HMPREF9140_00961 (H1Q247)
  UDP-alpha-D-glucose + 2 NAD(+) + H2O = UDP-alpha-D-glucuronate + 2 NADH + 3 H(+) [RHEA:23596]

Pathway: UDP-alpha-D-glucuronate biosynthesis (nucleotide-sugar biosynthesis) in Prevotella micans F0438.
